# OBART02G07170 targets (part 1 of 2)

Organism: Oryza barthii
Source: PlantRegMap
Method: promoter scan with the factor's binding motif, no further support

Genes with the motif in their promoter (3053):
OBART03G33650, CYP-1, OBART02G37920, OBART05G03040, EPlOBAG00000002347, OBART04G02640, OBART02G38030, EPlOBAG00000002625, OBART11G00930, OBART03G41270, OBART12G02740, OBART04G04790, OBART12G10870, OBART11G12230, OBART05G02790, EPlOBAG00000002612, OBART03G24460, OBART09G19880, OBART05G00340, OBART10G01470, OBART06G04930, OBART03G39830, OBART05G07730, OBART06G13920, OBART12G12970,
OBART09G17970, OBART02G20960, OBART05G19580, OBART08G10200, OBART05G26650, OBART02G14710, OBART07G25310, OBART07G09400, OBART03G27660, OBART04G00750, OBART09G06740, OBART06G17560, OBART01G31160, OBART06G09680, OBART01G37120, OBART07G13660, OBART04G14640, OBART01G09800, OBART03G12090, OBART05G04940, OBART06G12600, OBART02G33760, OBART02G18170, OBART01G17400, OBART08G14880,
OBART02G07590, OBART06G02120, OBART01G45560, OBART04G13480, OBART06G08750, OBART03G25260, OBART06G09040, OBART05G26220, OBART03G05040, OBART08G19300, OBART01G37790, OBART06G20910, OBART08G00110, OBART01G25470, OBART10G17240, EPlOBAG00000001055, OBART06G08680, OBART12G09770, OBART05G07170, OBART06G06650, OBART06G02620, OBART09G00530, OBART04G05850, OBART09G18590, OBART01G10960,
OBART07G03230, OBART03G38490, OBART11G03820, OBART07G22110, OBART10G04330, OBART12G03900, OBART12G08870, OBART08G04490, OBART03G38050, OBART09G07490, EPlOBAG00000000936, OBART09G14710, OBART07G06350, OBART09G11360, OBART02G10020, OBART03G30030, OBART01G15440, OBART06G22310, OBART03G06760, OBART04G03010, OBART03G37870, OBART05G02830, OBART01G15420, OBART03G41560, OBART01G42260,
EPlOBAG00000002599, EPlOBAG00000001953, OBART12G00350, OBART04G28580, OBART07G01360, OBART01G22520, OBART04G02540, OBART05G04570, EPlOBAG00000001035, OBART02G07380, OBART09G04810, OBART12G19730, OBART04G16340, OBART10G02880, OBART02G16890, OBART08G23750, OBART02G17740, OBART04G20460, OBART04G06610, OBART11G00860, OBART02G37950, OBART12G18350, OBART01G06900, OBART08G03610, OBART03G36680,
OBART03G29360, OBART02G36000, OBART11G21640, OBART01G41800, OBART08G12720, OBART03G30080, OBART01G04820, OBART01G44090, OBART05G24930, OBART02G32530, OBART12G11050, OBART07G24780, OBART08G19420, OBART05G11450, OBART05G05870, OBART02G03210, OBART02G07650, OBART10G09360, OBART04G06660, OBART01G09290, OBART02G04880, OBART02G31780, OBART03G07410, OBART03G33680, OBART01G24640,
OBART02G06340, OBART05G26360, OBART02G15620, OBART10G10930, OBART01G13340, OBART02G38570, OBART01G08170, OBART12G02830, OBART10G00590, OBART07G26020, OBART11G03620, OBART03G33990, OBART03G27640, OBART10G14610, OBART06G10680, OBART12G06130, OBART04G07540, OBART12G11420, OBART07G21720, EPlOBAG00000001001, OBART02G01440, OBART03G22720, OBART10G08440, OBART04G16550, OBART06G17770,
OBART01G00100, OBART06G11820, OBART10G12880, OBART04G17310, OBART10G06400, OBART06G18420, OBART11G01280, OBART06G16920, OBART07G07950, OBART02G32140, OBART09G04860, OBART03G30140, OBART11G06120, OBART05G26690, OBART08G22780, OBART03G23230, OBART05G22060, OBART01G13470, OBART09G03200, OBART05G09400, OBART05G16200, OBART04G17190, OBART03G33870, OBART12G11670, OBART02G21040,
OBART08G20060, OBART02G16440, OBART02G37680, OBART05G22090, OBART07G18730, EPlOBAG00000001359, EPlOBAG00000000947, OBART03G38500, OBART01G05600, OBART12G19020, OBART09G17850, OBART09G03790, OBART11G12960, OBART03G02430, OBART09G13940, OBART01G08090, OBART10G09760, OBART03G20950, OBART01G01210, OBART01G22410, OBART02G00480, OBART07G03790, OBART03G29300, OBART02G11770, OBART12G01700,
OBART01G29310, OBART05G22520, OBART12G11910, OBART04G20730, OBART02G23150, OBART11G02670, OBART05G27930, OBART01G12700, OBART09G03610, OBART07G11820, OBART04G12310, OBART07G24920, OBART08G00350, OBART11G09050, EPlOBAG00000001501, OBART11G08050, OBART01G00620, OBART11G09440, OBART03G29290, OBART03G30200, OBART12G14700, OBART01G44300, OBART07G01620, OBART09G07510, OBART07G20890,
OBART03G07570, OBART04G10400, NBP35, OBART09G01320, OBART07G14770, OBART09G14860, OBART02G01540, OBART02G28240, EPlOBAG00000001029, OBART08G23740, OBART05G08940, EPlOBAG00000001463, EPlOBAG00000001087, OBART08G09710, OBART05G20360, EPlOBAG00000000526, OBART11G02960, OBART04G27800, OBART06G18650, OBART03G29670, OBART01G30740, OBART10G12620, OBART09G00330, OBART07G07140, OBART05G15660,
OBART07G16240, OBART03G30850, EPlOBAG00000000479, OBART06G19260, OBART10G19750, OBART04G28730, EPlOBAG00000001426, OBART04G28250, OBART02G18890, OBART12G13780, OBART06G16790, OBART11G18110, OBART03G38570, OBART03G18660, OBART01G24350, OBART09G16700, OBART03G03650, OBART06G21000, OBART06G04740, OBART01G09100, OBART08G09250, OBART01G02960, OBART02G00770, OBART07G05450, OBART02G35530,
EPlOBAG00000001254, OBART05G08880, OBART06G00310, OBART12G09600, OBART03G04960, OBART04G03020, OBART11G21290, OBART02G01810, EPlOBAG00000001199, OBART05G08100, OBART11G04100, OBART03G10460, OBART11G08520, OBART03G34250, OBART01G09320, OBART03G05480, OBART11G03740, EPlOBAG00000002603, OBART11G05680, OBART03G11950, OBART12G17420, OBART12G10480, OBART06G01910, OBART08G17830, OBART05G13460,
OBART10G19620, OBART04G09480, OBART02G17410, OBART06G22410, OBART07G16530, OBART12G19520, OBART04G04630, OBART03G40420, OBART03G39320, OBART02G14480, OBART01G39770, OBART03G15530, OBART01G20930, OBART03G28930, OBART04G13680, OBART04G14760, OBART03G06570, OBART08G14630, OBART08G04160, OBART08G22510, EPlOBAG00000001274, OBART03G02610, OBART12G09470, EPlOBAG00000002613, OBART07G20870,
OBART05G00580, OBART12G09570, OBART11G10440, OBART05G15540, OBART12G04210, OBART06G18720, OBART12G15330, OBART01G40510, OBART02G30090, OBART12G10540, OBART06G18140, OBART11G18100, OBART05G21150, OBART10G09880, OBART07G21300, OBART02G15300, OBART01G23090, OBART08G12840, OBART01G01700, OBART06G20860, OBART01G39710, OBART01G34040, OBART05G25200, EPlOBAG00000001175, OBART05G20730,
OBART04G29240, OBART04G13640, OBART08G00670, OBART03G01820, OBART10G01510, OBART08G00390, OBARTa0025D24.18, OBART02G27500, OBART09G02000, OBART05G02600, OBART05G02030, EPlOBAG00000001437, OBART02G16660, OBART10G04240, OBART01G33930, badh1, OBART03G08670, OBART12G16870, OBART02G23040, OBART04G01210, OBART04G00700, OBART11G16530, OBART08G22410, OBART10G00290, OBART10G15830,
EPlOBAG00000001134, OBART11G01480, OBART12G03950, EPlOBAG00000002288, OBART06G01420, OBART07G23360, OBART12G18970, OBART07G02320, OBART12G14280, OBART05G01770, EPlOBAG00000000467, OBART11G14080, EPlOBAG00000001951, OBART02G05510, OBART05G09890, OBART06G20270, OBART12G00230, OBART03G10170, OBART01G08860, OBART01G27730, OBART05G24460, OBART05G00270, OBART10G10370, OBART03G25770, OBART07G11440,
OBART07G25380, OBART01G28530, OBART03G13770, OBART08G11650, OBART01G30100, OBART12G10360, OBART09G06760, OBART05G23510, OBART02G04870, OBART10G09520, OBART08G05910, OBART04G23480, OBART06G05510, OBART05G08110, OBART08G16430, OBART03G40000, OBART01G13430, OBART09G18370, OBART02G26390, OBART09G10870, EPlOBAG00000000056, OBART06G06510, OBART01G09500, OBART01G32890, OBART10G13660,
OBART11G08200, OBART01G03560, OBART10G11210, OBART05G23780, OBART01G27760, OBART03G34400, OBART11G07000, OBART03G12240, OBART11G10830, OBART07G12130, OBART03G08580, EPlOBAG00000000812, OBART03G04400, EPlOBAG00000001230, OBART02G33670, OBART02G31310, OBART08G16380, OBART12G04530, OBARTa0044N24.18-1, OBART09G17780, OBART07G00210, OBART08G04660, OBART12G12820, OBART01G18390, EPlOBAG00000001459,
OBART07G14420, OBART03G11500, OBART10G09730, OBART01G06790, OBART12G09190, OBART11G17150, OBART08G10150, OBART11G03800, OBART11G15430, OBART02G32630, OBART11G21850, OBART01G29290, OBART04G10080, OBART04G05210, OBART02G10240, OBART08G05180, OBART03G34700, OBART07G26910, OBART10G13960, OBART12G12010, OBART07G06330, OBART04G01430, OBART12G14620, OBART10G07030, OBART11G09020,
OBART04G25990, OBART10G16470, OBART06G23330, OBART04G28360, OBART12G01230, OBART02G33480, OBART02G08850, OBART08G19010, OBART07G27340, OBART06G13770, OBART12G20010, OBART11G15560, OBART01G33810, OBART07G19310, OBART08G10080, OBART06G12060, OBART03G33980, EPlOBAG00000002393, OBART10G18890, OBART05G04600, OBART06G19320, OBART02G10310, OBART11G15230, OBART02G00710, OBART01G06680,
OBART12G18490, OBART02G12360, OBART07G08490, EPlOBAG00000002510, OBART11G19280, OBART08G19810, OBART06G08730, OBART07G10190, OBART05G01110, OBART07G22620, OBART02G27780, OBART02G00050, OBART01G02410, OBART11G03770, OBART02G07960, OBART12G07470, OBART03G30730, OBART10G19080, OBART01G20960, OBART06G13500, OBART02G35850, EPlOBAG00000001940, OBART04G01270, OBART03G00350, OBART07G10920,
OBART09G04930, OBART01G00400, OBART05G24710, OBART08G07530, OBART02G23300, OBART03G01830, OBART02G00390, OBART01G32750, OBART12G17380, OBART09G11720, OBART08G01760, OBART01G20870, OBART12G14920, OBART05G23140, OBART09G17710, OBART06G19990, EPlOBAG00000002282, OBART03G27760, OBART04G08730, OBART03G14640, OBART03G11680, OBART01G13320, OBART11G18680, OBART02G29990, OBART02G15550,
OBART03G04440, OBART05G11970, OBART12G14460, OBART02G12920, OBART03G20810, OBART07G12030, OBART05G19470, OBART06G26410, OBART05G08670, OBART02G15040, OBART09G20210, OBART04G15820, OBART05G24450, OBART04G22080, OBART07G08440, OBART07G25670, OBART09G07170, OBART05G06710, OBART11G09680, OBART05G23860, OBART12G09620, OBART07G00390, EPlOBAG00000001024, OBART10G18420, OBART01G25790,
OBART01G06360, OBART04G15400, EPlOBAG00000002467, OBART03G07740, OBART08G08040, OBART01G03630, OBART03G09850, OBART08G04500, EPlOBAG00000002273, OBART11G20130, OBART09G08320, OBART03G15110, OBART01G43150, OBART10G16850, OBART01G29230, OBART06G13170, OBART12G02440, OBART09G02250, OBART02G01310, OBART04G21920, OBART08G07110, OBART05G11180, OBART07G00030, OBART07G14760, EPlOBAG00000001091,
OBART08G06740, OBART03G06730, OBART07G00800, OBART08G01190, OBART12G18740, OBART05G09650, OBART02G04620, OBART01G22850, OBART01G04800, OBART03G26920, OBART10G13200, OBART02G00290, OBART09G10590, OBART03G40810, OBART01G18540, OBART03G04130, OBART09G12020, OBART11G23820, OBART06G27670, OBART02G30720, OBART01G04550, OBART10G08620, OBART08G11480, OBART06G14690, OBART09G09880,
OBART03G21070, OBART05G27620, OBART09G12110, OBART01G11640, OBART05G08560, OBART03G31150, OBART05G13150, OBART09G19040, OBART08G03800, OBART09G17400, OBART11G04150, OBART06G25510, OBART05G07560, OBART04G16820, OBART04G07710, OBART06G07270, OBART08G08650, OBART04G06110, OBART09G19430, OBART02G21350, OBART05G01460, OBART04G12830, OBART05G02290, OBART08G17390, OBART11G03130,
OBART09G09110, OBART06G18330, OBART10G12930, OBART08G06480, OBART06G27790, OBART03G05080, OBART06G16780, OBART10G09390, OBART03G17920, OBART08G23510, OBART03G08550, OBART07G16640, OBART03G03940, OBART01G26750, OBART03G12800, OBART02G01560, OBART06G20600, OBART05G24080, OBART08G03940, OBART07G24490, EPlOBAG00000002626, OBART12G19660, EPlOBAG00000002397, EPlOBAG00000000163, OBART11G16820,
OBART06G00210, OBART12G04200, OBART10G06010, OBART05G26870, OBART05G25430, OBART03G38120, OBART03G41250, OBART12G02660, OBART02G27920, OBART08G10000, OBART06G04860, OBART11G07470, OBART08G11230, OBART09G17510, OBART07G27450, OBART07G27380, OBART01G43060, OBART02G38490, OBART07G00830, OBART09G15280, OBART08G20180, OBART11G22170, OBART07G01350, OBART04G08440, OBART11G22440,
OBART01G45430, OBART12G01360, OBART11G19300, OBART08G13370, OBART06G08570, EPlOBAG00000000435, OBART04G06350, OBART01G37820, OBART11G22230, OBART05G27480, OBART08G23530, OBART01G36410, OBART01G27520, EPlOBAG00000002373, OBART06G21290, OBART12G03570, OBART09G11130, OBART05G02840, OBART05G20720, OBART02G00170, OBART10G16090, OBART03G33300, OBART02G37520, OBART01G31450, OBART10G07850,
OBART06G06850, OBART06G00450, OBART04G03100, OBART03G13230, OBART03G31360, OBART08G08310, OBART07G24870, EPlOBAG00000000129, OBART10G04360, OBART05G20830, OBART06G26340, OBART10G17860, EPlOBAG00000002575, OBART06G27350, OBART11G21090, OBART05G15130, OBART06G13320, OBART07G20760, OBART05G23520, OBART11G06540, EPlOBAG00000001189, EPlOBAG00000001179, OBART03G12670, OBART05G20300, OBART06G18860,
OBART01G04870, OBART11G02010, OBART06G17480, OBART06G11160, OBART01G21060, OBART03G38560, OBART12G16370, OBART10G05100, OBART05G09850, OBART02G35380, EPlOBAG00000001104, OBART05G01690, OBART07G04780, OBART04G20330, OBART04G27190, OBART03G20890, OBART12G04950, OBART03G14030, OBART02G03730, OBART06G08040, OBART07G19160, OBART03G05360, EPlOBAG00000001176, OBART02G12410, OBART02G37820,
EPlOBAG00000000670, OBART06G08880, OBART04G28820, OBART02G31290, EPlOBAG00000001223, OBART07G16910, OBART01G38350, OBART09G07620, OBART06G21960, OBART01G35390, OBART01G44530, OBART01G14510, OBART07G17380, OBART08G23500, OBART02G03100, OBART11G19450, OBART05G08620, OBART11G01090, OBART09G13450, OBART11G23100, OBART11G09510, OBART11G19110, OBART09G15620, OBART04G00080, OBART06G22370,
OBART02G15840, EPlOBAG00000002670, OBART08G04530, OBART01G23070, OBART07G14200, OBART10G18520, OBART01G28830, OBART04G06730, OBART03G05920, EPlOBAG00000001979, OBART01G01630, OBART07G22880, EPlOBAG00000001442, OBART01G03020, OBART01G42280, OBART06G23720, OBART02G36790, OBART03G25090, OBART03G30130, OBART03G04370, OBART08G12520, OBART10G02920, OBART12G14030, OBART02G08430, OBART03G32320,
OBART01G12260, OBART02G14530, OBART02G33190, OBART05G02250, OBART03G39100, OBART02G08980, OBART11G18650, OBART06G07470, OBART03G30040, OBART02G02620, OBART08G14190, OBART03G41260, OBART06G20870, OBART06G14310, OBART01G00040, OBART10G08980, OBART06G16270, OBART10G09830, OBART11G21350, OBART05G15810, OBART07G18580, OBART09G07930, OBART03G26630, OBART02G18940, OBART09G18790,
OBART02G30380, OBART06G01730, OBART05G08510, OBART07G11780, OBART04G18320, OBART03G40710, OBART07G14690, OBART09G08210, OBART01G20950, OBART05G03260, OBART10G13240, OBART02G21740, OBART03G01510, OBART04G28880, OBART07G17060, OBART09G08220, OBART12G02560, OBART03G15850, OBART02G17890, OBART01G43180, OBART03G05240, OBART07G08990, OBART07G22180, OBART01G15390, OBART05G21190,
OBART01G25610, OBART07G01090, OBART11G01550, OBART07G16140, OBART04G09790, OBART01G38720, OBART09G11610, OBART03G12390, OBART09G10390, OBART10G07700, OBART07G13790, OBART07G10910, OBART03G29230, OBART01G43080, OBART03G00680, OBART07G18000, OBART05G13350, OBART04G02780, OBART07G14640, OBART01G15940, OBART12G01680, OBART03G34770, OBART04G11400, OBART08G17710, OBART01G17960,
OBART12G18850, OBART04G30320, OBART07G24090, OBART10G04070, OBART06G06230, OBART08G08700, OBART02G23270, EPlOBAG00000000033, OBART02G03770, OBART07G22650, OBART03G07820, OBART02G02540, OBART07G12420, OBART03G30210, OBART01G00410, OBART01G32810, OBART02G35910, OBART11G02110, OBART06G10550, OBART05G06100, OBART09G14230, OBART01G07510, OBART09G13180, OBART06G22680, EPlOBAG00000001962,
OBART06G27780, OBART02G32350, OBART05G22310, OBART02G30460, OBART07G19240, OBART06G20970, OBART07G05710, OBART05G24580, OBART05G22930, OBART08G21240, OBART01G45290, OBART11G13120, OBART02G14910, OBART01G22490, OBART08G13060, OBART01G45670, OBART06G09200, OBART08G09910, OBART01G26280, OBART03G34040, OBART03G21400, OBART04G28800, OBART12G10250, EPlOBAG00000002746, OBART02G28390,
OBART02G27410, OBART04G00520, OBART11G22150, OBART01G09630, EPlOBAG00000001920, OBART01G14070, OBART11G15350, OBART03G35420, OBART05G08800, OBART05G12670, OBART07G14390, EPlOBAG00000001975, OBART10G01300, OBART03G08950, OBART01G18060, OBART04G23540, OBART03G08040, OBART04G01540, OBART05G10880, EPlOBAG00000000946, OBART01G00830, OBART01G16650, OBART11G16300, OBART10G01770, OBART07G26100,
EPlOBAG00000002445, OBART06G25940, OBART09G15600, OBART05G28090, OBART05G26940, OBART08G18720, OBART02G01740, OBART02G26340, OBART03G38960, OBART01G03080, EPlOBAG00000001044, OBART11G00300, OBART01G38180, OBART01G42210, OBART10G17740, OBART04G20990, OBART05G09020, OBART06G17830, OBART09G04870, EPlOBAG00000002764, OBART04G22990, OBART02G00970, OBART05G16750, OBART01G26090, OBART12G00030,
OBART02G27700, OBART10G01490, OBART02G20600, OBART05G23380, OBART07G03860, OBART01G36220, OBART05G21170, OBART11G21580, OBART10G03470, OBART03G23260, OBART08G24000, OBART02G25800, OBART02G26050, OBART05G03420, EPlOBAG00000002395, OBART12G16250, OBART03G19260, OBART01G22480, OBART01G44600, OBART06G19020, OBART02G22650, OBART02G18460, OBART03G31010, OBART04G07200, OBART08G17680,
OBART06G02230, OBART08G20580, OBART10G02640, OBART01G04370, OBART02G30650, OBART02G30700, OBART04G30630, OBART12G01160, OBART04G18810, OBART07G23020, OBART10G01180, OBART06G12670, OBART03G05370, OBART02G01020, OBART01G34230, OBART07G27090, OBART06G07280, OBART06G27300, OBART06G17200, OBART08G07640, OBART05G17390, OBART07G04010, OBART07G21620, OBART08G17160, OBART03G05600,
EPlOBAG00000000896, OBART06G16690, OBART12G00570, OBART04G19830, EPlOBAG00000000669, OBART01G39910, OBART03G29190, OBART06G18510, OBART02G14700, OBART03G26140, OBART09G09230, OBART04G15440, OBART01G42370, OBART12G00890, OBART06G00700, OBART03G27730, OBART03G26730, OBART03G17600, OBART12G09880, OBART06G12760, OBART01G23190, OBART06G21060, OBART08G01550, OBART07G26460, OBART02G12340,
OBART04G27870, OBART07G16820, OBART01G07280, OBART02G08000, OBART01G41660, OBART01G21450, OBART10G00650, OBART02G31940, EPlOBAG00000000696, OBART01G28290, OBART03G15640, OBART06G26770, OBART01G26740, OBART04G13900, OBART08G23890, OBART02G12130, OBART05G04160, OBART01G02530, OBART03G33470, OBART03G00040, OBART03G12640, EPlOBAG00000002732, OBART03G20880, OBART03G07610, OBART12G00640,
OBART09G19730, OBART06G00060, OBART03G38040, OBART11G23200, OBART07G16700, OBART05G16920, EPlOBAG00000002706, OBART01G31990, OBART10G09330, OBART09G04460, OBART12G19030, OBART01G45270, OBART03G37040, OBART04G27540, OBART01G08080, OBART03G23000, OBART05G23950, OBART03G15880, OBART10G14570, OBART03G03310, EPlOBAG00000001143, OBART08G23380, EPlOBAG00000000719, OBART05G09160, OBART02G02860,
OBART12G04600, OBART02G15470, OBART10G03640, OBART01G45140, EPlOBAG00000001511, OBART02G29470, OBART06G21530, OBART10G13440, OBART04G21610, OBART03G21330, EPlOBAG00000000970, OBART01G12050, OBART01G16720, OBART07G22670, OBART05G25700, OBART04G04810, OBART01G10280, OBART04G13820, OBART09G01620, OBART01G19670, OBART02G02200, OBART02G21460, OBART12G04260, OBART01G15030, OBART06G27400,
OBART12G10070, OBART01G02200, OBART09G14060, OBART01G09160, OBART01G37830, OBART01G09770, OBART09G15630, OBART04G01460, OBART03G06230, OBART02G17080, OBART01G18720, OBART06G27430, OBART10G16460, OBART02G05750, OBART09G13290, OBART03G00620, OBART08G20560, EPlOBAG00000002437, EPlOBAG00000001669, OBART06G05600, OBART07G22300, OBART08G18850, OBART03G05260, OBART02G35090, OBART07G07350,
OBART09G07640, OBART05G00080, OBART01G17510, OBART08G19550, OBART11G04740, OBART09G13310, OBART11G10660, OBART06G21280, OBART08G10030, OBART09G11960, OBART02G07470, OBART06G06350, OBART10G12980, OBART10G08610, OBART04G14980, OBART02G18860, OBART11G21420, OBART01G29140, OBART02G11840, OBART08G15910, OBART11G17120, OBART03G11030, EPlOBAG00000000008, OBART08G21510, OBART03G10500,
EPlOBAG00000001074, OBART04G25740, OBART02G26190, OBART04G13090, EPlOBAG00000002632, OBART03G39480, OBART08G01690, OBART10G09070, OBART12G19760, OBART04G03490, OBART03G25100, OBART07G01530, OBART07G25370, OBART03G40510, OBART10G12610, OBART02G12800, OBART08G10700, OBART01G22060, OBART04G08060, OBART07G04830, OBART06G21690, OBART04G19990, OBART03G29330, OBART02G34280, OBART07G15650,
OBART04G02090, EPlOBAG00000002698, OBART04G10930, OBART07G11740, OBARTa0025D24.13, OBART01G25560, OBART11G08070, OBART01G41680, OBART01G33680, OBART03G34480, OBART11G13700, OBART11G05970, OBART01G06100, LIM, OBART05G09450, OBART03G14860, OBART09G06230, OBART05G05820, OBART06G23780, OBART11G12330, OBART02G21240, OBART03G22970, OBART07G17250, OBART11G21820, OBART02G28340,
OBART10G16980, OBART06G20430, OBART07G15480, OBART12G14160, OBART07G00020, OBART06G28330, EPlOBAG00000000786, OBART07G02390, OBART07G08880, OBART03G00560, OBART07G17230, OBART04G10300, OBART02G17190, OBART01G34730, OBART01G16000, OBART04G14460, OBART06G03040, OBART01G26480, OBART08G01250, EPlOBAG00000001195, OBART02G00950, OBART02G10370, OBART08G19660, OBART06G13090, OBART06G18390,
OBART12G06950, OBART03G35940, OBART01G03920, OBART07G15000, OBART07G02230, OBART07G09610, OBART12G03590, OBART08G02450, OBART10G04250, OBART06G04700, OBART05G17120, OBART05G05880, OBART03G23490, OBART07G24770, OBART12G15300, OBART10G14760, OBART11G02970, OBART08G19190, OBART01G02130, OBART02G31740, OBART04G17800, OBART01G22020, OBART07G26790, OBART01G00980, OBART09G04130,
EPlOBAG00000002690, OBART07G10460, OBART08G12560, OBART11G09120, OBART02G37910, OBART01G02710, OBART12G16650, OBART11G14900, OBART07G16070, OBART12G01210, OBART06G02110, OBART07G22090, OBART09G10950, EPlOBAG00000001417, OBART04G22120, OBART11G19830, OBART12G01290, OBART04G10180, OBART08G17620, OBART03G36930, OBART01G25330, OBART03G06170, OBART06G20030, OBART01G02660, OBART07G13890,
OBART04G18360, OBART01G25260, OBART04G17650, OBART02G26660, OBART12G00690, OBART02G17200, OBART04G30440, EPlOBAG00000001507, OBART09G06730, OBART03G41730, OBART01G12970, EPlOBAG00000002810, OBART02G11530, OBART12G17760, OBART04G14050, OBART09G19720, OBART08G00540, OBART01G08600, OBART01G21890, OBART03G22230, OBART06G23980, OBART11G05230, OBART07G07560, OBART01G17250, OBART04G13020,
OBART11G17640, OBART06G14800, OBART02G03450, OBART06G03390, OBART03G10030, OBART06G03000, OBART01G28430, OBART03G36920, OBART08G13120, OBART05G17590, OBART02G27100, OBART02G14460, OBART11G23300, OBART03G23890, OBART07G05580, OBART01G36140, OBART05G11940, OBART02G00410, OBART10G10830, OBART01G38510, EPlOBAG00000002374, OBART02G09590, OBART06G05720, MED6, OBART06G09720,
OBART10G07780, OBART06G25110, OBART10G14670, OBART11G16400, OBART03G27770, OBART03G05140, EPlOBAG00000000014, OBART11G17850, OBART01G14810, OBART06G05950, OBART10G01150, OBART02G22350, OBART02G24990, OBART02G33850, OBART04G25580, OBART01G12600, OBART07G25940, OBART02G11150, OBART02G31410, OBART01G27890, OBART04G27550, OBART04G08580, OBART10G12360, OBART12G06940, OBART06G19790,
OBART05G17360, OBART04G26640, EPlOBAG00000000725, OBART09G10540, OBART12G14570, OBART01G28300, OBART02G27640, OBART11G00130, OBART02G02390, OBART02G23340, OBART02G19610, OBART01G22960, OBART03G39430, OBART08G15480, OBART03G01530, OBART12G19360, OBART06G18460, OBART05G10320, OBART06G08360, OBART05G21100, OBART03G02110, OBART08G04240, OBART01G03530, OBART09G04480, OBART11G20320,
OBART05G10840, OBART01G34610, OBART06G07840, OBART08G16320, OBART05G03770, OBART06G12270, OBART10G01320, OBART03G20140, OBART04G05240, OBART06G12970, OBART01G08520, OBART02G30410, OBART09G19320, OBART05G14600, OBART12G03660, OBART02G14360, OBART11G23150, EPlOBAG00000002277, EPlOBAG00000001169, OBART07G06250, OBART04G11290, OBART02G07620, OBART01G26980, OBART04G21750, OBART01G45360,
OBART01G20250, OBART01G18560, EPlOBAG00000001042, OBART04G04470, EPlOBAG00000002578, OBART12G14010, OBART10G17330, OBART01G35710, OBART07G18500, OBART05G00130, OBART03G12630, OBART12G16720, OBART11G00870, OBART03G40750, EPlOBAG00000002146, OBART12G10560, OBART05G08420, OBART01G34580, OBART11G19760, OBART02G34270, OBART01G02070, OBART04G02220, OBART06G04280, OBART05G01150, OBART07G27240,
OBART03G39000, OBART01G44570, OBART04G09800, OBART09G11850, OBART05G03810, OBART05G21780, EPlOBAG00000002328, OBART04G10250, OBART01G00110, OBART07G24800, OBART01G02520, OBART08G00250, OBART05G25650, OBART10G02270, OBART06G21980, OBART02G15380, OBART12G19890, OBART01G30830, OBART05G27890, OBART02G01280, OBART06G10060, OBART12G03770, OBART01G04980, OBART03G07340, OBART04G18530,
EPlOBAG00000001106, OBART04G20300, OBART04G05710, OBART12G13330, OBART01G06370, OBART07G19140, OBART03G34270, OBART08G21650, OBART01G36910, EPlOBAG00000002526, OBART01G12550, OBART05G07810, OBART01G13590, OBART05G01090, OBART11G22110, OBART03G13710, OBART04G17490, OBART05G22850, OBART03G41920, EPlOBAG00000002662, OBART01G18590, OBART11G05240, OBART04G07490, OBART03G18020, OBART03G38080
